Starch and sucrose metabolism - Mycolicibacterium duvalii
KEGG pathway mdu00500
Organism: Mycolicibacterium duvalii (Prokaryotes > Bacteria > Actinomycetota > Mycolicibacterium)
The steps and any description are KEGG's general ones. This genome's genes are matched to them by orthology.
Only part of this genome's gene assignments is listed here.
Class: Metabolism > Carbohydrate metabolism

Glycogen biosynthesis, glucose-1P => glycogen/starch (module M00854, complete in this genome)
1) D-Glucose 1-phosphate => UDP-glucose. UTP + D-Glucose 1-phosphate <=> Diphosphate + UDP-glucose (R00289, EC 2.7.7.9). Catalysed by UTP--glucose-1-phosphate uridylyltransferase: galU (MDUV_53160).
2) UDP-glucose => Amylose. Reaction R00292.
3) From the substrate of step 1: D-Glucose 1-phosphate => ADP-glucose. ATP + D-Glucose 1-phosphate <=> Diphosphate + ADP-glucose (R00948, EC 2.7.7.27). Catalysed by glucose-1-phosphate adenylyltransferase: glgC (MDUV_02160).
4) ADP-glucose => Amylose. Reaction R02421.
5) Amylose <=> Starch (R02110, EC 2.4.1.18). Catalysed by 1,4-alpha-glucan branching enzyme: glgB (MDUV_03670).

Trehalose biosynthesis, D-glucose-1P => trehalose (module M00565, partly present)
1) D-Glucose 1-phosphate => ADP-glucose. Reaction R00948 (glgC), as in step 3 of module M00854.
2) ADP-glucose => Amylose. Reaction R02421.
3) Amylose => Starch. Reaction R02110 (glgB), as in step 5 of module M00854.
4) Starch => Maltodextrin. Starch + n H2O <=> (n+1) Maltodextrin (R11261, EC 3.2.1.68). Catalysed by isoamylase: glgX_1 (MDUV_15620), glgX-1 (MDUV_29860), glgX_2 (MDUV_45060).
5) Maltodextrin <=> 1-alpha-D-[(1->4)-alpha-D-Glucosyl](n-1)-alpha-D-glucopyranoside (R01824, EC 5.4.99.15). Catalysed by (1->4)-alpha-D-glucan 1-alpha-D-glucosylmutase: treY (MDUV_15630).
6) 1-alpha-D-[(1->4)-alpha-D-Glucosyl](n-1)-alpha-D-glucopyranoside => alpha,alpha-Trehalose. 1-alpha-D-[(1->4)-alpha-D-Glucosyl](n-1)-alpha-D-glucopyranoside + H2O <=> alpha,alpha-Trehalose + Maltodextrin (R11256, EC 3.2.1.141). Catalysed by maltooligosyltrehalose trehalohydrolase: treZ (MDUV_15640).

Further reactions
* Starch => D-Glucose 1-phosphate. Starch + Orthophosphate <=> Amylose + D-Glucose 1-phosphate (R02111, EC 2.4.1.1). Catalysed by 4-alpha-glucanotransferase: malQ (MDUV_13430).
* D-Glucose 1-phosphate <=> D-Glucose 6-phosphate (R08639, EC 5.4.2.2). Catalysed by phosphoglucomutase: pgm (MDUV_25480).
* alpha,alpha-Trehalose => D-Glucose. alpha,alpha-Trehalose + H2O <=> 2 D-Glucose (R00010, EC 3.2.1.28). Catalysed by alpha,alpha-trehalase: MDUV_06970.
* D-Glucose 6-phosphate <=> D-Fructose 6-phosphate (R00771, EC 5.3.1.9). Catalysed by glucose-6-phosphate isomerase: pgi (MDUV_52750).
* UDP-glucose + D-Glucose 6-phosphate => alpha,alpha'-Trehalose 6-phosphate. UDP-glucose + alpha-D-Glucose 6-phosphate <=> UDP + alpha,alpha'-Trehalose 6-phosphate (R02737, EC 2.4.1.15). Catalysed by trehalose 6-phosphate synthase: otsA (MDUV_50130).
* alpha,alpha'-Trehalose 6-phosphate => alpha,alpha-Trehalose. alpha,alpha'-Trehalose 6-phosphate + H2O <=> alpha,alpha-Trehalose + Orthophosphate (R02778, EC 3.1.3.12). Catalysed by trehalose 6-phosphate phosphatase: MDUV_44050.
* alpha-Maltose 1-phosphate => Amylose. alpha-Maltose 1-phosphate + Amylose(n) <=> Orthophosphate + Amylose(n+2) (R09994, EC 2.4.99.16). Catalysed by starch synthase (maltosyl-transferring): glgE (MDUV_03680).
* Starch <=> Dextrin + Maltose (R02112, EC 3.2.1.133). Catalysed by cyclomaltodextrinase / maltogenic alpha-amylase / neopullulanase: MDUV_12490.
* Maltose => D-Glucose. Maltose + H2O <=> 2 D-Glucose (R00028, EC 3.2.1.20). Catalysed by alpha-glucosidase: malZ (MDUV_17940).
* Maltose => D-Glucose + Amylose. Amylose + n D-Glucose <=> n Maltose (R05196, EC 2.4.1.25). Catalysed by 4-alpha-glucanotransferase: malQ.
* Maltose => alpha-Maltose 1-phosphate. ATP + Maltose <=> ADP + alpha-Maltose 1-phosphate (R09945, EC 2.7.1.175). Catalysed by maltokinase: mak (MDUV_45050).
* Cyclomaltodextrin => Maltodextrin. Cyclomaltodextrin + H2O <=> Maltodextrin (R03122, EC 3.2.1.54). Catalysed by cyclomaltodextrinase / maltogenic alpha-amylase / neopullulanase: MDUV_12490.
* Maltodextrin => Maltose. Maltodextrin + H2O <=> Maltose (R11262, EC 3.2.1.133). Catalysed by cyclomaltodextrinase / maltogenic alpha-amylase / neopullulanase: MDUV_12490.
* Sucrose => D-Glucose + D-Fructose. Sucrose + H2O <=> D-Fructose + D-Glucose (R00801, EC 3.2.1.20). Catalysed by alpha-glucosidase: malZ.

Modules complete in this genome
* Glycogen biosynthesis, glucose-1P => glycogen/starch (M00854)
